AGORA2 Bifidobacterium adolescentis BBMN23: Tyrosine metabolism
Organism: Bifidobacterium adolescentis BBMN23
3 reactions and 5 genes.

1. Arogenate dehydrogenase (NAD+), EC 1.3.1.43
   L-Arogenate + NAD+ ⇌ CO2 + NADH + L-tyrosine  (cytosol)
   Genes: Bifidobacterium_adolescentis_BBMN23__.RAST.CDS.1214

2. Arogenate dehydrogenase (NADP+), EC 1.3.1.78
   L-Arogenate + NADP+ ⇌ CO2 + NADPH + L-tyrosine  (cytosol)
   Genes: Bifidobacterium_adolescentis_BBMN23__.RAST.CDS.1214

3. Tyrosine Transaminase, EC 2.6.1.1, 2.6.1.5, 2.6.1.57, 2.6.1.9
   2-Oxoglutarate + L-tyrosine ⇌ 3-(4-hydroxyphenyl)pyruvate + L-glutamate  (cytosol)
   Genes: (Bifidobacterium_adolescentis_BBMN23__.RAST.CDS.223 or Bifidobacterium_adolescentis_BBMN23__.RAST.CDS.1782 or Bifidobacterium_adolescentis_BBMN23__.RAST.CDS.277) or Bifidobacterium_adolescentis_BBMN23__.RAST.CDS.223 or (Bifidobacterium_adolescentis_BBMN23__.RAST.CDS.1283 and unknown gene)